Pathway: Alanine, aspartate and glutamate metabolism - Cytobacillus gottheilii
KEGG pathway cgot00250
Organism: Cytobacillus gottheilii (Prokaryotes > Bacteria > Bacilli > Cytobacillus)
Genes are placed on KEGG's reference pathway by orthology. The organism may not use every step.
Only part of this genome's gene assignments is listed here.
Class: Metabolism > Amino acid metabolism

Reactions
  4-Aminobutanoate <=> Succinate semialdehyde. 4-Aminobutanoate + 2-Oxoglutarate <=> Succinate semialdehyde + L-Glutamate (R01648, EC 2.6.1.19). Catalysed by 4-aminobutyrate aminotransferase / (S)-3-amino-2-methylpropionate transaminase / 5-aminovalerate transaminase: gabT (J1899_13480).
  L-Glutamate <=> Ammonia + 2-Oxoglutarate. L-Glutamate + NAD+ + H2O <=> 2-Oxoglutarate + Ammonia + NADH + H+ (R00243, EC 1.4.1.2). Catalysed by glutamate dehydrogenase: J1899_14305.
  L-Glutamate <=> Ammonia + 2-Oxoglutarate. L-Glutamate + NADP+ + H2O <=> 2-Oxoglutarate + Ammonia + NADPH + H+ (R00248, EC 1.4.1.13). Catalysed by glutamate synthase (NADPH) large chain: J1899_04905.
  L-Glutamine + 2-Oxoglutarate => L-Glutamate. 2 L-Glutamate + NADP+ <=> L-Glutamine + 2-Oxoglutarate + NADPH + H+ (R00114, EC 1.4.1.13). Catalysed by glutamate synthase (NADPH) large chain: J1899_04905.
  L-Glutamate => L-Glutamine. ATP + L-Glutamate + Ammonia <=> ADP + Orthophosphate + L-Glutamine (R00253, EC 6.3.1.2). Catalysed by glutamine synthetase: glnA (J1899_10190).
  L-Glutamine => Ammonia + L-Glutamate. L-Glutamine + H2O <=> L-Glutamate + Ammonia (R00256, EC 3.5.1.2, 6.3.5.5). Catalysed by carbamoyl-phosphate synthase large subunit: J1899_07435, carB (J1899_09310); carbamoyl-phosphate synthase small subunit: J1899_07430, carA (J1899_09305); phosphoribosylformylglycinamidine synthase subunit PurQ / glutaminase: purQ (J1899_02650).
  L-Glutamine => Carbamoyl phosphate. 2 ATP + L-Glutamine + HCO3- + H2O <=> 2 ADP + Orthophosphate + L-Glutamate + Carbamoyl phosphate (R00575, EC 6.3.5.5). Catalysed by carbamoyl-phosphate synthase large subunit: J1899_07435, carB; carbamoyl-phosphate synthase small subunit: J1899_07430, carA.
  2-Oxoglutaramate => 2-Oxoglutarate. 2-Oxoglutaramate + H2O <=> 2-Oxoglutarate + Ammonia (R00269, EC 3.5.1.3). Catalysed by omega-amidase: J1899_08555.
  L-Glutamine => D-Glucosamine 6-phosphate. L-Glutamine + D-Fructose 6-phosphate <=> L-Glutamate + D-Glucosamine 6-phosphate (R00768, EC 2.6.1.16). Catalysed by glutamine---fructose-6-phosphate transaminase (isomerizing): glmS (J1899_01095).
  L-Glutamine => 5-Phosphoribosylamine. 5-Phosphoribosylamine + Diphosphate + L-Glutamate <=> L-Glutamine + 5-Phospho-alpha-D-ribose 1-diphosphate + H2O (R01072, EC 2.4.2.14). Catalysed by amidophosphoribosyltransferase: J1899_02660.
  (S)-1-Pyrroline-5-carboxylate <=> L-Glutamate. (S)-1-Pyrroline-5-carboxylate + NAD+ + 2 H2O <=> L-Glutamate + NADH + H+ (R00707, EC 1.2.1.88). Catalysed by 1-pyrroline-5-carboxylate dehydrogenase: pruA (J1899_02725).
  (S)-1-Pyrroline-5-carboxylate <=> L-Glutamate. (S)-1-Pyrroline-5-carboxylate + NADP+ + 2 H2O <=> L-Glutamate + NADPH + H+ (R00708, EC 1.2.1.88). Catalysed by 1-pyrroline-5-carboxylate dehydrogenase: pruA.
  Pyruvate => L-Alanine. L-Alanine + NAD+ + H2O <=> Pyruvate + Ammonia + NADH + H+ (R00396, EC 1.4.1.1). Catalysed by alanine dehydrogenase: ald (J1899_18165).
  2-Oxosuccinamate => Oxaloacetate. 2-Oxosuccinamate + H2O <=> Oxaloacetate + Ammonia (R00348, EC 3.5.1.3). Catalysed by omega-amidase: J1899_08555.
  L-Aspartate <=> Oxaloacetate. L-Aspartate + 2-Oxoglutarate <=> Oxaloacetate + L-Glutamate (R00355, EC 2.6.1.1). Catalysed by aspartate aminotransferase: J1899_14005.
  L-Aspartate => L-Asparagine. ATP + L-Aspartate + Ammonia <=> AMP + Diphosphate + L-Asparagine (R00483, EC 6.3.1.1). Catalysed by aspartate--ammonia ligase: J1899_05405.
  L-Asparagine => L-Aspartate. L-Asparagine + H2O <=> L-Aspartate + Ammonia (R00485, EC 3.5.1.1). Catalysed by L-asparaginase: J1899_14295.
  L-Aspartate => Fumarate. L-Aspartate <=> Fumarate + Ammonia (R00490, EC 4.3.1.1). Catalysed by aspartate ammonia-lyase: aspA (J1899_21645).
  L-Aspartate <=> D-Aspartate (R00491, EC 5.1.1.13). Catalysed by aspartate racemase: J1899_11045.
  L-Aspartate <=> L-Asparagine. ATP + L-Aspartate + L-Glutamine + H2O <=> AMP + Diphosphate + L-Asparagine + L-Glutamate (R00578, EC 6.3.5.4). Catalysed by asparagine synthase (glutamine-hydrolysing): asnB (J1899_07260), asnB (J1899_17530).
  N6-(1,2-Dicarboxyethyl)-AMP => Fumarate. N6-(1,2-Dicarboxyethyl)-AMP <=> Fumarate + AMP (R01083, EC 4.3.2.2). Catalysed by adenylosuccinate lyase: purB (J1899_02635).
  L-Aspartate => N-Carbamoyl-L-aspartate. Carbamoyl phosphate + L-Aspartate <=> Orthophosphate + N-Carbamoyl-L-aspartate (R01397, EC 2.1.3.2). Catalysed by aspartate carbamoyltransferase catalytic subunit: J1899_09295.
  L-Aspartate => N-(L-Arginino)succinate. ATP + L-Citrulline + L-Aspartate <=> AMP + Diphosphate + N-(L-Arginino)succinate (R01954, EC 6.3.4.5). Catalysed by argininosuccinate synthase: J1899_16905.
  N-(L-Arginino)succinate => Fumarate. N-(L-Arginino)succinate <=> Fumarate + L-Arginine (R01086, EC 4.3.2.1). Catalysed by argininosuccinate lyase: argH (J1899_16900).
